Organism: Streptococcus ovuberis. Proteins placed by automatic annotation (unreviewed entries).

Sub-pathway: cob(II)yrinate a,c-diamide from sirohydrochlorin (anaerobic route)
Step 6 of 10: cobalt-precorrin-5B (C(1))-methyltransferase (EC 2.1.1.195). Genes: cbiD (HF992_05975, A0A7X6MXW7)
  Co-precorrin-5B + S-adenosyl-L-methionine = Co-precorrin-6A + S-adenosyl-L-homocysteine [RHEA:26285]
Step 10 of 10: cobyrinate a,c-diamide synthase (glutamine-hydrolyzing) (EC 6.3.5.11). Genes: cbiA (HF992_05955, A0A7X6MYV4)
  cob(II)yrinate + 2 L-glutamine + 2 ATP + 2 H2O = cob(II)yrinate a,c diamide + 2 L-glutamate + 2 ADP + 2 phosphate + 2 H(+) [RHEA:26289]

Sub-pathway: adenosylcobalamin from cob(II)yrinate a,c-diamide
Step 2 of 7: corrinoid adenosyltransferase (EC 2.5.1.17). Genes: HF992_06050 (A0A7X6MXX8)
  2 cob(II)yrinate a,c diamide + reduced [electron-transfer flavoprotein] + 2 ATP = 2 adenosylcob(III)yrinate a,c-diamide + 2 triphosphate + oxidized [electron-transfer flavoprotein] + 3 H(+) [RHEA:11528]
  2 cob(II)alamin + reduced [electron-transfer flavoprotein] + 2 ATP = 2 adenosylcob(III)alamin + 2 triphosphate + oxidized [electron-transfer flavoprotein] + 3 H(+) [RHEA:28671]
Step 2 of 7: corrinoid adenosyltransferase (EC 2.5.1.17). Genes: HF992_10995 (A0A7X6S200)
  2 cob(II)alamin + reduced [electron-transfer flavoprotein] + 2 ATP = 2 adenosylcob(III)alamin + 2 triphosphate + oxidized [electron-transfer flavoprotein] + 3 H(+) [RHEA:28671]
  2 cob(II)yrinate a,c diamide + reduced [electron-transfer flavoprotein] + 2 ATP = 2 adenosylcob(III)yrinate a,c-diamide + 2 triphosphate + oxidized [electron-transfer flavoprotein] + 3 H(+) [RHEA:11528]
Step 5 of 7: adenosylcobinamide-phosphate guanylyltransferase (EC 2.7.7.62); adenosylcobinamide kinase (EC 2.7.1.156). Genes: cobU (HF992_06085, A0A7X6S148)
  adenosylcob(III)inamide phosphate + GTP + H(+) = adenosylcob(III)inamide-GDP + diphosphate [RHEA:22712]
  adenosylcob(III)inamide + GTP = adenosylcob(III)inamide phosphate + GDP + H(+) [RHEA:15765]
  adenosylcob(III)inamide + ATP = adenosylcob(III)inamide phosphate + ADP + H(+) [RHEA:15769]
Step 7 of 7: adenosylcobinamide-GDP ribazoletransferase (EC 2.7.8.26). Genes: cobS (HF992_06090, A0A7X6S0Q2)
  alpha-ribazole + adenosylcob(III)inamide-GDP = adenosylcob(III)alamin + GMP + H(+) [RHEA:16049]
  alpha-ribazole 5'-phosphate + adenosylcob(III)inamide-GDP = adenosylcob(III)alamin 5'-phosphate + GMP + H(+) [RHEA:23560]

Not placed at a step:
Member: threonine-phosphate decarboxylase (EC 4.1.1.81). Genes: HF992_10980 (A0A7X6N0Y7)
  O-phospho-L-threonine + H(+) = (R)-1-aminopropan-2-yl phosphate + CO2 [RHEA:11492]
Other members. Genes: HF992_05985 (A0A7X6MXW2), cobJ (HF992_06000, A0A7X6MXY5), cbiN (HF992_06030, A0A7X6MYW1), HF992_05965 (A0A7X6MZ23), HF992_05990 (A0A7X6MZQ8), HF992_05980 (A0A7X6MZU2), cobD (HF992_05960, A0A7X6N1C9), HF992_05970 (A0A7X6N1K6), cobQ (HF992_06045, A0A7X6N1L3), HF992_06020 (A0A7X6S0S3), cbiM (HF992_06025, A0A7X6S1J1), cobK (HF992_06005, A0A7X6S1Q2)

Pathway: adenosylcobalamin biosynthesis (cofactor biosynthesis) in Streptococcus ovuberis.
